Alginate biosynthesis in Marinobacter vinifirmus

Class: Glycan biosynthesis. Proteins placed by automatic annotation (unreviewed entries).

Member: mannuronan 5-epimerase (EC 5.1.3.37). Genes: B9Q17_16830 (A0A7Z1DVA5)
  [(1->4)-beta-D-mannuronosyl](n) = [alginate](n) [RHEA:45572]
